Quorum sensing - Methanohalophilus portucalensis
KEGG pathway mpot02024
Organism: Methanohalophilus portucalensis (Prokaryotes > Archaea > Methanobacteriota > Methanohalophilus)
Derived from the reference map by orthology, which does not show that the pathway is active here.
Class: Cellular Processes > Cellular community - prokaryotes

Quorum sensing (QS) is a regulatory system that allows bacteria to share information about cell density and adjust gene expression accordingly. All QS bacteria produce and release chemical signal molecules called autoinducers (AIs) that increase in concentration as a function of cell density. The most commonly studied AIs belong to one of the following three categories: acylated homoserine lactones, also referred to as AI-1, used by Gram-negative bacteria; peptide signals, used by Gram-positive bacteria; and AI-2, used by both Gram-negative and Gram-positive bacteria. QS can be divided into at least 4 steps: production of AIs by the bacterial cell; release of AIs, either actively or passively, into the surrounding environment; recognition of AIs by specific receptors; and leading to changes in gene regulation once they exceed a threshold concentration. The processes controlled by QS include virulence, competence, conjugation, antibiotic production, motility, sporulation, and biofilm formation.

Genes:
- BKM01_02405: anthranilate synthase component I [K01657; EC 4.1.3.27]
- BKM01_02400: aminodeoxychorismate/anthranilate synthase component II [K01658; EC 4.1.3.27]
- BKM01_08745: ABC transporter substrate-binding protein [K01999]
- BKM01_03210: preprotein translocase subunit SecY [K03076]
- BKM01_03755: signal recognition particle-docking protein FtsY [K03110]
- BKM01_09180: signal recognition particle protein Srp19 [K03106; EC 3.6.5.4]
